Pathway: Pentose phosphate pathway - Nannospalax galili (Upper Galilee mountains blind mole rat)
KEGG pathway ngi00030
Organism: Nannospalax galili (Upper Galilee mountains blind mole rat) (Eukaryotes > Animals > Mammals > Rodents)
Genes are placed on KEGG's reference pathway by orthology. The organism may not use every step.
Class: Metabolism > Carbohydrate metabolism

The pentose phosphate pathway is a process of glucose turnover that produces NADPH as reducing equivalents and pentoses as essential parts of nucleotides. There are two different phases in the pathway. One is irreversible oxidative phase in which glucose-6P is converted to ribulose-5P by oxidative decarboxylation, and NADPH is generated. The other is reversible non-oxidative phase in which phosphorylated sugars are interconverted to generate xylulose-5P, ribulose-5P, and ribose-5P. Phosphoribosyl pyrophosphate (PRPP) formed from ribose-5P is an activated compound used in the biosynthesis of histidine and purine/pyrimidine nucleotides. This pathway map also shows the Entner-Doudoroff pathway where 6-P-gluconate is dehydrated and then cleaved into pyruvate and glyceraldehyde-3P.

## Pentose phosphate pathway (Pentose phosphate cycle) (module M00004, complete in this genome)
1. beta-D-Glucose 6-phosphate => D-Glucono-1,5-lactone 6-phosphate. beta-D-Glucose 6-phosphate + NADP+ <=> D-Glucono-1,5-lactone 6-phosphate + NADPH + H+ (R02736, EC 1.1.1.363, 1.1.1.49). Catalysed by glucose-6-phosphate 1-dehydrogenase: G6pd (103731231); hexose-6-phosphate dehydrogenase: H6pd (103733152). Alternatively: beta-D-Glucose 6-phosphate + NAD+ <=> D-Glucono-1,5-lactone 6-phosphate + NADH + H+ (R10907, EC 1.1.1.363). Catalysed by glucose-6-phosphate 1-dehydrogenase: G6pd.
2. D-Glucono-1,5-lactone 6-phosphate => 6-Phospho-D-gluconate. D-Glucono-1,5-lactone 6-phosphate + H2O <=> 6-Phospho-D-gluconate (R02035, EC 3.1.1.31). Catalysed by 6-phosphogluconolactonase: Pgls (103726946); hexose-6-phosphate dehydrogenase: H6pd.
3. 6-Phospho-D-gluconate => D-Ribulose 5-phosphate. 6-Phospho-D-gluconate + NADP+ <=> D-Ribulose 5-phosphate + CO2 + NADPH + H+ (R01528, EC 1.1.1.44). Catalysed by 6-phosphogluconate dehydrogenase: Pgd (103733013). Alternatively: 6-Phospho-D-gluconate + NAD+ <=> D-Ribulose 5-phosphate + CO2 + NADH + H+ (R10221, EC 1.1.1.343). Catalysed by 6-phosphogluconate dehydrogenase: Pgd.
4. D-Ribulose 5-phosphate <=> D-Xylulose 5-phosphate (R01529, EC 5.1.3.1). Catalysed by ribulose-phosphate 3-epimerase: Rpe (103744462).
5. From the product of step 3: D-Ribulose 5-phosphate <=> D-Ribose 5-phosphate. D-Ribose 5-phosphate <=> D-Ribulose 5-phosphate (R01056, EC 5.3.1.6). Catalysed by ribose 5-phosphate isomerase A: Rpia (103741409).
6. D-Ribose 5-phosphate + D-Xylulose 5-phosphate <=> Sedoheptulose 7-phosphate + D-Glyceraldehyde 3-phosphate. Sedoheptulose 7-phosphate + D-Glyceraldehyde 3-phosphate <=> D-Ribose 5-phosphate + D-Xylulose 5-phosphate (R01641, EC 2.2.1.1). Catalysed by transketolase: Tktl1 (103731246), Tktl2 (103745812), Tkt (103749023).
7. Sedoheptulose 7-phosphate + D-Glyceraldehyde 3-phosphate <=> D-Erythrose 4-phosphate + D-Fructose 6-phosphate (R08575, EC 2.2.1.2). Catalysed by transaldolase: Taldo1 (103751086).
8. D-Erythrose 4-phosphate + D-Xylulose 5-phosphate <=> D-Fructose 6-phosphate + D-Glyceraldehyde 3-phosphate. D-Fructose 6-phosphate + D-Glyceraldehyde 3-phosphate <=> D-Erythrose 4-phosphate + D-Xylulose 5-phosphate (R01067, EC 2.2.1.1). Catalysed by transketolase: Tktl1, Tktl2, Tkt.
9. D-Fructose 6-phosphate <=> alpha-D-Glucose 6-phosphate. alpha-D-Glucose 6-phosphate <=> D-Fructose 6-phosphate (R13199, EC 5.3.1.9). Catalysed by glucose-6-phosphate isomerase: Gpi (103739142).
10. alpha-D-Glucose 6-phosphate <=> beta-D-Glucose 6-phosphate (R02739, EC 5.3.1.9). Catalysed by glucose-6-phosphate isomerase: Gpi.

## Further reactions
- D-Fructose 6-phosphate => D-Fructose 1,6-bisphosphate. ATP + D-Fructose 6-phosphate <=> ADP + D-Fructose 1,6-bisphosphate (R00756, EC 2.7.1.11). Catalysed by 6-phosphofructokinase 1: Pfkl (103729352), Pfkp (103736246), Pfkm (103740624), 108489982.
- D-Fructose 1,6-bisphosphate <=> D-Glyceraldehyde 3-phosphate. D-Fructose 1,6-bisphosphate <=> Glycerone phosphate + D-Glyceraldehyde 3-phosphate (R01068, EC 4.1.2.13). Catalysed by fructose-bisphosphate aldolase, class I: Aldoa (103726384), Aldoc (103740044), Aldob (103749101).
- D-Ribose 5-phosphate <=> 5-Phospho-alpha-D-ribose 1-diphosphate. ATP + D-Ribose 5-phosphate <=> AMP + 5-Phospho-alpha-D-ribose 1-diphosphate (R01049, EC 2.7.6.1). Catalysed by ribose-phosphate pyrophosphokinase: Prps1l1 (103733873), Prps2 (103749970), Prps1 (103750036).
- D-Fructose 1,6-bisphosphate => D-Fructose 6-phosphate. D-Fructose 1,6-bisphosphate + H2O <=> D-Fructose 6-phosphate + Orthophosphate (R00762, EC 3.1.3.11). Catalysed by fructose-1,6-bisphosphatase I: 103735981, 103740947, 103740950.
- alpha-D-Glucose 6-phosphate <=> beta-D-Fructose 6-phosphate (R02740, EC 5.3.1.9). Catalysed by glucose-6-phosphate isomerase: Gpi.
- D-Glycerate => 2-Phospho-D-glycerate. D-Glycerate + ATP <=> 2-Phospho-D-glycerate + ADP (R08572, EC 2.7.1.165). Catalysed by glycerate 2-kinase: Glyctk (103747495).
- D-Glucono-1,5-lactone => D-Gluconic acid. D-Glucono-1,5-lactone + H2O <=> D-Gluconic acid (R01519, EC 3.1.1.17). Catalysed by gluconolactonase: Rgn (103726495), 103750122.
- alpha-D-Ribose 1-phosphate <=> D-Ribose 5-phosphate (R01057, EC 5.4.2.2, 5.4.2.7). Catalysed by phosphoglucomutase: Pgm1 (103732479); phosphoglucomutase / phosphopentomutase: Pgm2 (103734333).
- Sedoheptulose => Sedoheptulose 7-phosphate. ATP + Sedoheptulose <=> ADP + Sedoheptulose 7-phosphate (R01844, EC 2.7.1.14). Catalysed by sedoheptulokinase: Shpk (103751981).
- 2-Deoxy-D-ribose 1-phosphate <=> 2-Deoxy-D-ribose 5-phosphate (R02749, EC 5.4.2.7). Catalysed by phosphoglucomutase / phosphopentomutase: Pgm2.
- 2-Deoxy-D-ribose 5-phosphate <=> D-Glyceraldehyde 3-phosphate. 2-Deoxy-D-ribose 5-phosphate <=> D-Glyceraldehyde 3-phosphate + Acetaldehyde (R01066, EC 4.1.2.4). Catalysed by deoxyribose-phosphate aldolase: Dera (103752306).

## Modules complete in this genome
- Pentose phosphate pathway (Pentose phosphate cycle) (M00004)
- PRPP biosynthesis, ribose-5P => PRPP (M00005)
- Pentose phosphate pathway, oxidative phase, glucose-6P => ribulose-5P (M00006)
- Pentose phosphate pathway, non-oxidative phase, fructose-6P => ribose-5P (M00007)
